Menaquinone biosynthesis in Planctopirus ephydatiae

Class: Quinol/quinone metabolism. Proteins placed by automatic annotation (unreviewed entries).

Sub-pathway: menaquinol from 1,4-dihydroxy-2-naphthoate
Step 2 of 2: demethylmenaquinone methyltransferase (EC 2.1.1.163). Genes: ubiE_5 (Spb1_29270, A0A518GQY0)
  a 2-demethylmenaquinol + S-adenosyl-L-methionine = a menaquinol + S-adenosyl-L-homocysteine + H(+) [RHEA:42640]

Not placed at a step:
Member: aminodeoxyfutalosine synthase (EC 2.5.1.120). Genes: mqnE_1 (Spb1_08680, A0A518GK77)
  3-[(1-carboxyvinyl)-oxy]benzoate + S-adenosyl-L-methionine + H2O = 6-amino-6-deoxyfutalosine + hydrogencarbonate + L-methionine + H(+) [RHEA:33075]
Member: cyclic dehypoxanthinyl futalosine synthase (EC 1.21.98.1). Genes: mqnE_2 (Spb1_35780, A0A518GSS8)
  dehypoxanthine futalosine + S-adenosyl-L-methionine = cyclic dehypoxanthinylfutalosinate + 5'-deoxyadenosine + L-methionine + H(+) [RHEA:33083]
Member: 5,8-dihydroxy-2-naphthoate synthase (EC 4.1.99.29). Genes: mqnD (Spb1_28170, A0A518GQJ5)
  cyclic dehypoxanthinylfutalosinate = 1,4-dihydroxy-6-naphthoate + dihydroxyacetone [RHEA:33087]
Member: chorismate dehydratase (EC 4.2.1.151). Genes: mqnA (Spb1_35770, A0A518GSR6)
  chorismate = 3-[(1-carboxyvinyl)-oxy]benzoate + H2O [RHEA:40051]
